# IgSF CAM signaling - Primulina tabacum
KEGG pathway ptab04517
Organism: Primulina tabacum (Eukaryotes > Plants > Eudicots > African violet family)
The steps and any description are KEGG's general ones. This genome's genes are matched to them by orthology.
Only part of this genome's gene assignments is listed here.

[Genes]
* 142549160: mitogen-activated protein kinase homolog NTF6-like isoform X1 [K04371; EC 2.7.11.24]
* 142553480: LOW QUALITY PROTEIN: mitogen-activated protein kinase homolog NTF6-like [K04371; EC 2.7.11.24]
* 142506020: rac-like GTP-binding protein 5 [K04392]
* 142521767: rac-like GTP-binding protein ARAC1 [K04392]
* 142522472: rac-like GTP-binding protein RAC13 [K04392]
* 142524672: rac-like GTP-binding protein ARAC6 [K04392]
* 142531160: rac-like GTP-binding protein 5 [K04392]
* 142533096: rac-like GTP-binding protein 5 isoform X1 [K04392]
* 142534517: rac-like GTP-binding protein ARAC6 [K04392]
* 142534990: rac-like GTP-binding protein ARAC6 [K04392]
* 142536855: rac-like GTP-binding protein ARAC1 [K04392]
* 142539806: rac-like GTP-binding protein ARAC3 [K04392]
* 142540847: rac-like GTP-binding protein 3 [K04392]
* 142541334: rac-like GTP-binding protein 5 [K04392]
* 142545605: rac-like GTP-binding protein ARAC7 [K04392]
* 142546839: rac-like GTP-binding protein 5 [K04392]
* 142549531: rac-like GTP-binding protein RHO1 [K04392]
* 142551973: rac-like GTP-binding protein ARAC7 [K04392]
* 142554196: rac-like GTP-binding protein ARAC3 [K04392]
* 142539452: actin related protein 2/3 complex, subunit 5 [K05754]
* 142556263: actin related protein 2/3 complex, subunit 4 [K05755]
* 142527505: actin related protein 2/3 complex, subunit 1A/1B [K05757]
* 142530356: actin-related protein 2/3 complex subunit 2A isoform X1 [K05758]
* 142529883: synovial sarcoma, X breakpoint 2 interacting protein [K06085]
* 142505535: tubulin alpha-1 chain-like [K07374]
* 142530965: tubulin alpha-2 chain [K07374]
* 142539540: tubulin alpha-2 chain [K07374]
* 142539901: tubulin alpha-2 chain isoform X1 [K07374]
* 142541103: tubulin alpha-3 chain-like [K07374]
* 142543165: tubulin alpha-5 chain isoform X1 [K07374]
* 142545669: tubulin alpha chain-like [K07374]
* 142546705: tubulin alpha-1 chain-like [K07374]
* 142549804: tubulin alpha chain [K07374]
* 142517773: tubulin beta-5 chain-like [K07375]
* 142524075: tubulin beta-1 chain-like [K07375]
* 142526040: LOW QUALITY PROTEIN: tubulin beta-1 chain-like [K07375]
* 142531403: tubulin beta-1 chain [K07375]
* 142532202: tubulin beta-1 chain [K07375]
* 142534616: tubulin beta-1 chain-like [K07375]
* 142540538: tubulin beta-5 chain-like [K07375]
* 142542878: tubulin beta-2 chain-like [K07375]
* 142545521: tubulin beta-5 chain [K07375]
* 142545936: tubulin beta-6 chain-like [K07375]
* 142548896: tubulin beta-7 chain [K07375]
* 142551622: tubulin beta-1 chain [K07375]
* 142552049: tubulin beta-5 chain-like [K07375]
* 142555110: tubulin beta-2 chain-like [K07375]
* 142555669: tubulin beta-2 chain [K07375]
* 142547283: uncharacterized protein LOC142547283 isoform X1 [K10418]
* 142551294: uncharacterized protein LOC142551294 [K10418]
* 142505333: actin-related protein 2 [K17260]
* 142546817: actin-related protein 2-like isoform X1 [K17260]
* 142524365: actin-related protein 3-like [K18584]
* 142532631: actin-related protein 3-like [K18584]
